D-erythroascorbate biosynthesis in Aspergillus rambellii

Class: Cofactor biosynthesis. Proteins placed by automatic annotation (unreviewed entries).

Sub-pathway: dehydro-D-arabinono-1,4-lactone from D-arabinose
Step 2 of 2: D-arabinono-1,4-lactone oxidase (EC 1.1.3.37). Genes: ARAM_003743 (A0A0F8V556)
  D-arabinono-1,4-lactone + O2 = dehydro-D-arabinono-1,4-lactone + H2O2 + H(+) [RHEA:23756]
